5-phospho-alpha-D-ribose 1-diphosphate biosynthesis in Eubacterium ramulus

Class: Metabolic intermediate biosynthesis. Proteins placed by automatic annotation (unreviewed entries).

Member: phosphopentomutase (EC 5.4.2.7). Genes: deoB (LG34_08035, A0A2V1JRA2)
  2-deoxy-alpha-D-ribose 1-phosphate = 2-deoxy-D-ribose 5-phosphate [RHEA:27658]
  alpha-D-ribose 1-phosphate = D-ribose 5-phosphate [RHEA:18793]
